Novobiocin biosynthesis - Desulfosudis oleivorans
KEGG pathway dol00401
Organism: Desulfosudis oleivorans (Prokaryotes > Bacteria > Thermodesulfobacteriota > Desulfosudis)
Projected from a reference pathway through KEGG orthologs, so not all of it need apply to this organism.
Class: Metabolism > Biosynthesis of other secondary metabolites

## Reactions
- L-Tyrosine <=> 3-(4-Hydroxyphenyl)pyruvate. L-Tyrosine + 2-Oxoglutarate <=> 3-(4-Hydroxyphenyl)pyruvate + L-Glutamate (R00734, EC 2.6.1.1, 2.6.1.9). Catalysed by histidinol-phosphate aminotransferase: Dole_1983; aspartate aminotransferase: Dole_0081.
- Prephenate => 3-(4-Hydroxyphenyl)pyruvate. Prephenate + NAD+ <=> 3-(4-Hydroxyphenyl)pyruvate + CO2 + NADH + H+ (R01728, EC 1.3.1.12). Catalysed by prephenate dehydrogenase: Dole_1946.
